Chlorophyll a biosynthesis II

Organism: Zea mays
Source: Plant Reactome R-ZMA-1119605; GO: chlorophyll biosynthetic process (GO:0015995)

Inferred computationally, by protein orthology, from the curated rice pathway; names of forms and residue numbers follow that pathway's proteins.

Part of: Cofactor biosyntheses

Steps in order:

Step 1. geranylgeranyl-chlorophyll a+NADPH->dihydrogeranylgeranyl-chlorophyll a+NADP+
Reaction: geranylgeranyl-chlorophyll a + NADPH -> dihydrogeranylgeranyl-chlorophyll a + NADP+
Compartment: plastid stroma
Enzyme or catalyst: LOC100283007
Followed by: step 2

Step 2. dihydrogeranylgeranyl-chlorophyll a+NADPH->tetrahydrogeranylgeranyl-chlorophyll a+NADP+
Reaction: dihydrogeranylgeranyl-chlorophyll a + NADPH -> tetrahydrogeranylgeranyl-chlorophyll a + NADP+
Compartment: plastid stroma
Enzyme or catalyst: LOC100283007
Followed by: step 3

Step 3. tetrahydrogeranylgeranyl-chlorophyll a+NADPH->chlorophyll a+NADP+
Reaction: tetrahydrogeranylgeranyl-chlorophyll a + NADPH -> chlorophyll a + NADP+
Compartment: plastid stroma
Enzyme or catalyst: LOC100283007

Members (1): LOC100283007